Methylglyoxal degradation in Dichotomicrobium thermohalophilum

Class: Secondary metabolite metabolism. Proteins placed by automatic annotation (unreviewed entries).

Sub-pathway: (R)-lactate from methylglyoxal
Step 2 of 2: hydroxyacylglutathione hydrolase (EC 3.1.2.6). Genes: gloB (BXY53_0861, A0A397Q4C6)
  an S-(2-hydroxyacyl)glutathione + H2O = a 2-hydroxy carboxylate + glutathione + H(+) [RHEA:21864]
